One subsystem of KBase model GCF_000312705.1, a genome-scale metabolic model of Anabaena sp. 90: 6 reactions and 9 genes.
The model file names no subsystems; reactions are grouped by the subsystem or pathway that their identifiers have in BiGG, VMH, KEGG or MetaCyc, so a group may be only a fragment of its pathway.

- ATP + D-Ribulose5-phosphate <=> ADP + H+ + D-Ribulose 1,5-bisphosphate in the cytosol. ATP:D-ribulose-5-phosphate 1-phosphotransferase (EC 2.7.1.19), encoded by ANA_RS11290.
- H2O + CO2 + D-Ribulose 1,5-bisphosphate <=> 2 H+ + 2 3-Phosphoglycerate in the cytosol. 3-phospho-D-glycerate carboxy-lyase (dimerizing; D-ribulose-1,5-bisphosphate-forming) (EC 4.1.1.39), encoded by ANA_RS06605 or ANA_RS06615.
- Sedoheptulose 1,7-bisphosphate <=> Glycerone-phosphate + D-Erythrose4-phosphate in the cytosol. Sedoheptulose 1,7-bisphosphate D-glyceraldehyde-3-phosphate-lyase (EC 4.1.2.-, 4.1.2.13), encoded by ANA_RS13185.
- D-fructose-6-phosphate + Glyceraldehyde3-phosphate <=> D-Xylulose5-phosphate + D-Erythrose4-phosphate in the cytosol. D-Fructose 6-phosphate:D-glyceraldehyde-3-phosphate glycolaldehyde transferase (EC 2.2.1.1), encoded by ANA_RS00735 and ANA_RS18825 and ANA_RS21880.
- H2O + Sedoheptulose 1,7-bisphosphate => Phosphate + Sedoheptulose7-phosphate in the cytosol. Sedoheptulose 1,7-bisphosphate 1-phosphohydrolase (EC 3.1.3.11, 3.1.3.37), encoded by ANA_RS13670.
- Phosphate + D-fructose-6-phosphate => H2O + Acetylphosphate + D-Erythrose4-phosphate in the cytosol. D-fructose-6-phosphate D-erythrose-4-phosphate-lyase (adding phosphate; acetyl-phosphate-forming) (EC 4.1.2.22), encoded by ANA_RS05685.

Genes: ANA_RS11290, ANA_RS13185, ANA_RS13670, ANA_RS06605, ANA_RS06615, ANA_RS05685, ANA_RS00735, ANA_RS18825, ANA_RS21880

Subsystem: Carbon fixation in photosynthetic organisms